# Protein homeostasis > proteolysis > metallopeptidase activities > M3-class metalloprotease

Organism: Physcomitrium patens
Source: MapMan bin assignment (PLAZA 5.0)

Genes assigned to this bin (3):
- LOC112293047 (mitochondrial intermediate peptidase, mitochondrial)
- LOC112295568 (uncharacterized LOC112295568)
- LOC112295983 (uncharacterized LOC112295983)

Identifier: 19.4.5.1
Parent bin: Protein homeostasis > proteolysis > metallopeptidase activities
